Polypeptide chain elongation in Sugiyamaella lignohabitans

Class: Protein biosynthesis. Proteins placed by automatic annotation (unreviewed entries).

Member. Genes: YEF3 (AWJ20_2151, A0A167EWX6)
  ATP + H2O = ADP + phosphate + H(+) [RHEA:13065]
Other members. Genes: MEF1 (AWJ20_5302, A0A167EQ65)
